MapMan bin: Solute transport > carrier-mediated transport > MFS superfamily > DHA-1 family > metal chelator transporter (ZIF/TOM)
Species: Tripterygium wilfordii
Database: MapMan bin assignment (PLAZA 5.0)
Identifier: 24.2.2.2.1
Parent bin: Solute transport > carrier-mediated transport > MFS superfamily > DHA-1 family

Genes assigned to this bin (5):
- TWI79G1578
- TWI38G0510
- TWI63G0279
- TWI38G0532
- TWI38G2097
